RNA Polymerase I Transcription

Organism: Saccharomyces cerevisiae
Source: Reactome R-SCE-73864; GO: transcription by RNA polymerase I (GO:0006360)

Inferred computationally, by protein orthology, from the curated human pathway; names of forms and residue numbers follow that pathway's proteins.

Parent pathway: Gene expression (Transcription)
Contains the pathways:
- RNA Polymerase I Promoter Clearance

Evidence (PubMed): 14969726

Genes (sub-pathways included) (24): CCL1, KIN28, RAD3, RPA12, RPA135, RPA190, RPA43, RPA49, RPB10, RPB5, RPB8, RPC10, RPC40, RPO26, RRN3, RRN7, SPT15, SSL1, SSL2, TFB1, TFB2, TFB3, TFB4, TFB5